Organism: Eragrostis tef
Source: PlantRegMap
Method: promoter scan with the factor's binding motif, no further support

Genes with the motif in their promoter (250):
augustus_masked-scaffold1015-abinit-gene-0.1, augustus_masked-scaffold10559-abinit-gene-0.2, augustus_masked-scaffold1079-abinit-gene-0.3, augustus_masked-scaffold1236-abinit-gene-0.6, augustus_masked-scaffold12662-abinit-gene-0.7, augustus_masked-scaffold13024-abinit-gene-0.1, augustus_masked-scaffold1636-abinit-gene-1.6, augustus_masked-scaffold17322-abinit-gene-0.0, augustus_masked-scaffold1889-abinit-gene-1.7, augustus_masked-scaffold2419-abinit-gene-0.0, augustus_masked-scaffold2525-abinit-gene-0.0, augustus_masked-scaffold2855-abinit-gene-0.6, augustus_masked-scaffold2913-abinit-gene-0.2, augustus_masked-scaffold3971-abinit-gene-0.2, augustus_masked-scaffold4117-abinit-gene-1.0, augustus_masked-scaffold4168-abinit-gene-0.7, augustus_masked-scaffold419-abinit-gene-0.1, augustus_masked-scaffold4774-abinit-gene-0.0, augustus_masked-scaffold4823-abinit-gene-0.13, augustus_masked-scaffold494-abinit-gene-0.7, augustus_masked-scaffold525-abinit-gene-1.5, augustus_masked-scaffold571-abinit-gene-0.0, augustus_masked-scaffold6673-abinit-gene-0.4, augustus_masked-scaffold6969-abinit-gene-0.15, augustus_masked-scaffold7773-abinit-gene-0.5,
augustus_masked-scaffold8574-abinit-gene-0.1, augustus_masked-scaffold8753-abinit-gene-0.5, augustus_masked-scaffold9223-abinit-gene-0.3, augustus_masked-scaffold9578-abinit-gene-0.2, maker-scaffold10391-augustus-gene-0.15, maker-scaffold1052-snap-gene-1.63, maker-scaffold1052-snap-gene-1.64, maker-scaffold1057-snap-gene-1.45, maker-scaffold1066-snap-gene-0.37, maker-scaffold1067-snap-gene-0.29, maker-scaffold10705-snap-gene-0.16, maker-scaffold1083-augustus-gene-1.34, maker-scaffold1153-snap-gene-0.26, maker-scaffold1155-snap-gene-0.27, maker-scaffold1215-augustus-gene-0.42, maker-scaffold1235-snap-gene-0.37, maker-scaffold1239-augustus-gene-1.16, maker-scaffold12444-snap-gene-0.6, maker-scaffold1265-augustus-gene-0.32, maker-scaffold1272-snap-gene-1.55, maker-scaffold1278-snap-gene-1.34, maker-scaffold1282-augustus-gene-1.37, maker-scaffold1300-snap-gene-0.38, maker-scaffold1302-snap-gene-2.44, maker-scaffold13065-snap-gene-0.31,
maker-scaffold133-snap-gene-1.25, maker-scaffold1346-snap-gene-3.54, maker-scaffold1362-augustus-gene-1.32, maker-scaffold13673-snap-gene-0.0, maker-scaffold1376-snap-gene-0.27, maker-scaffold1386-snap-gene-0.25, maker-scaffold13892-augustus-gene-0.36, maker-scaffold1550-snap-gene-1.18, maker-scaffold159-augustus-gene-2.25, maker-scaffold16650-snap-gene-0.0, maker-scaffold167-snap-gene-0.21, maker-scaffold1693-augustus-gene-0.25, maker-scaffold17-augustus-gene-1.44, maker-scaffold1740-snap-gene-1.15, maker-scaffold1758-augustus-gene-4.19, maker-scaffold1767-snap-gene-0.34, maker-scaffold1906-snap-gene-0.34, maker-scaffold19081-snap-gene-0.21, maker-scaffold1916-augustus-gene-0.45, maker-scaffold19442-augustus-gene-0.10, maker-scaffold1966-snap-gene-0.28, maker-scaffold2048-augustus-gene-0.30, maker-scaffold2071-snap-gene-2.40, maker-scaffold219-augustus-gene-1.34, maker-scaffold2205-snap-gene-1.46,
maker-scaffold2223-snap-gene-1.11, maker-scaffold2224-augustus-gene-0.28, maker-scaffold2301-augustus-gene-1.54, maker-scaffold2396-augustus-gene-0.31, maker-scaffold2443-snap-gene-4.41, maker-scaffold2500-snap-gene-0.35, maker-scaffold2536-augustus-gene-1.16, maker-scaffold2559-snap-gene-0.28, maker-scaffold2594-augustus-gene-0.18, maker-scaffold263-snap-gene-0.56, maker-scaffold2703-augustus-gene-0.29, maker-scaffold2754-snap-gene-1.18, maker-scaffold2762-augustus-gene-0.33, maker-scaffold2787-augustus-gene-1.41, maker-scaffold2788-augustus-gene-1.40, maker-scaffold2838-snap-gene-1.21, maker-scaffold293-augustus-gene-0.50, maker-scaffold3004-snap-gene-0.50, maker-scaffold304-snap-gene-3.39, maker-scaffold3052-augustus-gene-0.15, maker-scaffold306-augustus-gene-1.43, maker-scaffold3091-augustus-gene-0.38, maker-scaffold3095-augustus-gene-0.25, maker-scaffold3132-augustus-gene-0.14, maker-scaffold315-snap-gene-1.50,
maker-scaffold3180-augustus-gene-1.33, maker-scaffold3203-snap-gene-2.53, maker-scaffold321-snap-gene-1.39, maker-scaffold324-snap-gene-0.37, maker-scaffold3334-augustus-gene-2.26, maker-scaffold3376-snap-gene-0.18, maker-scaffold3412-augustus-gene-2.35, maker-scaffold346-augustus-gene-4.12, maker-scaffold346-snap-gene-1.47, maker-scaffold3477-snap-gene-0.3, maker-scaffold3522-augustus-gene-1.60, maker-scaffold354-augustus-gene-1.12, maker-scaffold3569-snap-gene-0.40, maker-scaffold3575-augustus-gene-0.32, maker-scaffold3577-augustus-gene-0.18, maker-scaffold3652-augustus-gene-1.13, maker-scaffold366-snap-gene-0.36, maker-scaffold3665-snap-gene-0.34, maker-scaffold3712-snap-gene-2.42, maker-scaffold3807-snap-gene-2.22, maker-scaffold3847-snap-gene-0.15, maker-scaffold3894-augustus-gene-0.13, maker-scaffold4056-snap-gene-1.43, maker-scaffold4117-augustus-gene-0.41, maker-scaffold4117-snap-gene-0.52,
maker-scaffold4184-augustus-gene-0.39, maker-scaffold4203-augustus-gene-1.35, maker-scaffold4226-augustus-gene-1.41, maker-scaffold4230-snap-gene-1.34, maker-scaffold4275-augustus-gene-0.15, maker-scaffold434-augustus-gene-1.46, maker-scaffold4414-augustus-gene-0.35, maker-scaffold4451-snap-gene-1.36, maker-scaffold4452-snap-gene-1.52, maker-scaffold4461-augustus-gene-0.11, maker-scaffold4508-augustus-gene-0.40, maker-scaffold4643-snap-gene-0.12, maker-scaffold4696-snap-gene-1.53, maker-scaffold4708-augustus-gene-0.18, maker-scaffold500-snap-gene-0.48, maker-scaffold503-augustus-gene-0.19, maker-scaffold5167-augustus-gene-0.24, maker-scaffold5283-snap-gene-0.43, maker-scaffold5311-augustus-gene-0.27, maker-scaffold5319-snap-gene-0.38, maker-scaffold5322-snap-gene-0.37, maker-scaffold5345-augustus-gene-0.31, maker-scaffold5361-snap-gene-0.28, maker-scaffold5362-augustus-gene-0.33, maker-scaffold5388-augustus-gene-0.34,
maker-scaffold5388-snap-gene-0.46, maker-scaffold5538-augustus-gene-0.30, maker-scaffold5547-augustus-gene-0.46, maker-scaffold5567-snap-gene-1.54, maker-scaffold561-snap-gene-1.54, maker-scaffold5634-augustus-gene-1.24, maker-scaffold5662-augustus-gene-0.29, maker-scaffold572-augustus-gene-1.33, maker-scaffold5747-snap-gene-0.23, maker-scaffold5899-augustus-gene-0.11, maker-scaffold59-augustus-gene-0.20, maker-scaffold5917-augustus-gene-0.8, maker-scaffold611-augustus-gene-0.17, maker-scaffold6139-snap-gene-1.35, maker-scaffold6153-augustus-gene-0.33, maker-scaffold616-snap-gene-1.40, maker-scaffold624-augustus-gene-0.42, maker-scaffold628-snap-gene-1.57, maker-scaffold6374-augustus-gene-0.27, maker-scaffold6383-snap-gene-0.37, maker-scaffold6418-snap-gene-0.46, maker-scaffold6444-augustus-gene-0.16, maker-scaffold6654-augustus-gene-0.20, maker-scaffold6655-augustus-gene-0.16, maker-scaffold667-snap-gene-0.29,
maker-scaffold6812-augustus-gene-0.26, maker-scaffold6860-snap-gene-0.32, maker-scaffold6884-augustus-gene-0.38, maker-scaffold6988-snap-gene-0.42, maker-scaffold7030-augustus-gene-0.37, maker-scaffold7047-snap-gene-0.36, maker-scaffold7388-snap-gene-0.64, maker-scaffold740-augustus-gene-0.37, maker-scaffold7631-snap-gene-0.35, maker-scaffold7631-snap-gene-0.37, maker-scaffold7669-augustus-gene-0.16, maker-scaffold7746-augustus-gene-1.12, maker-scaffold786-augustus-gene-0.31, maker-scaffold7968-snap-gene-0.32, maker-scaffold803-augustus-gene-1.54, maker-scaffold8044-snap-gene-0.15, maker-scaffold8112-snap-gene-0.28, maker-scaffold8154-snap-gene-0.27, maker-scaffold816-augustus-gene-1.44, maker-scaffold8250-snap-gene-0.19, maker-scaffold828-augustus-gene-0.43, maker-scaffold828-augustus-gene-0.44, maker-scaffold8404-augustus-gene-0.35, maker-scaffold8460-augustus-gene-0.20, maker-scaffold8492-augustus-gene-0.45,
maker-scaffold8721-augustus-gene-0.2, maker-scaffold8814-snap-gene-0.16, maker-scaffold8911-snap-gene-0.9, maker-scaffold9128-snap-gene-0.20, maker-scaffold914-snap-gene-0.49, maker-scaffold9172-augustus-gene-0.17, maker-scaffold9193-snap-gene-0.28, maker-scaffold9246-snap-gene-0.27, maker-scaffold941-snap-gene-1.37, maker-scaffold966-snap-gene-0.36, maker-scaffold9682-snap-gene-1.17, maker-scaffold9750-augustus-gene-0.42, maker-scaffold9869-augustus-gene-0.24, maker-scaffold993-snap-gene-1.9, snap_masked-scaffold11508-abinit-gene-0.1, snap_masked-scaffold1265-abinit-gene-0.30, snap_masked-scaffold1321-abinit-gene-0.4, snap_masked-scaffold133-abinit-gene-0.9, snap_masked-scaffold1363-abinit-gene-0.24, snap_masked-scaffold14541-abinit-gene-0.3, snap_masked-scaffold1506-abinit-gene-1.7, snap_masked-scaffold1683-abinit-gene-0.17, snap_masked-scaffold1697-abinit-gene-1.21, snap_masked-scaffold1752-abinit-gene-0.19, snap_masked-scaffold1787-abinit-gene-0.18,
snap_masked-scaffold203-abinit-gene-1.7, snap_masked-scaffold2071-abinit-gene-2.24, snap_masked-scaffold2117-abinit-gene-1.11, snap_masked-scaffold2156-abinit-gene-1.28, snap_masked-scaffold2319-abinit-gene-0.22, snap_masked-scaffold2738-abinit-gene-0.26, snap_masked-scaffold2933-abinit-gene-0.20, snap_masked-scaffold2972-abinit-gene-1.23, snap_masked-scaffold3435-abinit-gene-0.19, snap_masked-scaffold3487-abinit-gene-0.19, snap_masked-scaffold3497-abinit-gene-0.20, snap_masked-scaffold3798-abinit-gene-0.21, snap_masked-scaffold389-abinit-gene-0.27, snap_masked-scaffold4654-abinit-gene-0.11, snap_masked-scaffold5060-abinit-gene-0.26, snap_masked-scaffold5081-abinit-gene-1.14, snap_masked-scaffold5193-abinit-gene-0.36, snap_masked-scaffold5741-abinit-gene-0.6, snap_masked-scaffold7001-abinit-gene-0.17, snap_masked-scaffold7030-abinit-gene-0.19, snap_masked-scaffold7631-abinit-gene-1.26, snap_masked-scaffold805-abinit-gene-0.27, snap_masked-scaffold8292-abinit-gene-0.23, snap_masked-scaffold9128-abinit-gene-0.7, snap_masked-scaffold955-abinit-gene-1.19

Regulon: maker-scaffold9869-augustus-gene-0.22 targets
